Starch and sucrose metabolism in Lactobacillus kalixensis DSM 16043
Subsystem of AGORA2 Lactobacillus kalixensis DSM 16043, a genome-scale metabolic model of Lactobacillus kalixensis DSM 16043, version 2.01. It holds 18 reactions and 11 genes.
Reactions are grouped by the subsystem they have in other AGORA2 strains.

1. 1,4-beta-D-Glucan glucohydrolase (BGLA), EC 3.2.1.21
   cellobiose + H2O => 2 D-glucose  (cytoplasm)
   Genes: FC46_RS09205
   MetaNetX MNXR6106

2. beta-glucosidase (methyl-alpha-D-glucoside) (MADGBG), EC 3.2.1.21
   H2O + alpha-Methyl-D-glucoside <=> D-glucose + methanol  (cytoplasm)
   Genes: FC46_RS09205
   MetaNetX MNXR94312

3. beta-glucosidase (MBDGBG), EC 3.2.1.21
   H2O + beta-Methylglucoside <=> D-glucose + methanol  (cytoplasm)
   Genes: FC46_RS09205
   MetaNetX MNXR94313

4. Maltose phosphorylase (MLTP4), EC 2.4.1.8
   Maltose + phosphate <=> beta D-Glucose 1-phosphate + D-glucose  (cytoplasm)
   Genes: FC46_RS09175 and FC46_RS09175
   MetaNetX MNXR93724

5. alpha,alpha-Trehalose:orthophosphate beta-D-glucosyltransferase (TREGLUDR2), EC 2.4.1.64
   phosphate + Trehalose <=> beta D-Glucose 1-phosphate + D-glucose  (cytoplasm)
   Genes: FC46_RS09175 and FC46_RS09175
   MetaNetX MNXR93767

6. Maltodextrin glucosidase (dextrin) (DEXTRINASE), EC 3.2.1.20
   Dextrin + 5 H2O => 6 D-glucose  (cytoplasm)
   Genes: FC46_RS09185
   MetaNetX MNXR94314

7. beta-fructofuranosidase (FFSD), EC 3.2.1.26
   H2O + Sucrose 6-phosphate => D-Fructose + D-Glucose 6-phosphate  (cytoplasm)
   Genes: FC46_RS08260
   MetaNetX MNXR82862

8. glycogen synthase (ADPGlc) (GLCS1), EC 2.4.1.21
   ADP alpha-D-glucoside(2-) => ADP + Glycogen + H+  (cytoplasm)
   Genes: FC46_RS04510
   MetaNetX MNXR80378

9. glycogen phosphorylase (GLCP)
   Glycogen + phosphate => D-Glucose 1-phosphate  (cytoplasm)
   Genes: FC46_RS04515
   MetaNetX MNXR93939

10. Isomaltose 6-alpha-D-glucanohydrolase (ISOMALT), EC 3.2.1.10
   H2O + Isomaltose, Brachiose => 2 D-glucose  (cytoplasm)
   Genes: FC46_RS09185
   MetaNetX MNXR93734

11. maltose-6-phosphate hydrolase (MALT6PH), EC 3.2.1.122
   H2O + Maltose 6-phosphate => D-Glucose 6-phosphate + D-glucose  (cytoplasm)
   Genes: FC46_RS07430
   MetaNetX MNXR93691

12. Maltodextrin glucosidase (maltoheptaose) (MLTG5), EC 3.2.1.1
   H2O + maltoheptaose => D-glucose + Maltohexaose  (cytoplasm)
   Genes: FC46_RS09185
   MetaNetX MNXR94230

13. Maltodextrin glucosidase (maltohexaose) (MLTG4), EC 3.2.1.1
   H2O + Maltohexaose => D-glucose + maltopentaose  (cytoplasm)
   Genes: FC46_RS09185
   MetaNetX MNXR94229

14. Maltodextrin glucosidase (maltopentaose) (MLTG3), EC 3.2.1.1
   H2O + maltopentaose => D-glucose + Maltotetraose  (cytoplasm)
   Genes: FC46_RS09185
   MetaNetX MNXR93798

15. Maltodextrin glucosidase (maltotetraose) (MLTG2), EC 3.2.1.1
   H2O + Maltotetraose => D-glucose + maltotriose  (cytoplasm)
   Genes: FC46_RS09185
   MetaNetX MNXR94228

16. Maltodextrin Glucosidase (Maltotriose) (MLTG1), EC 3.2.1.20
   H2O + maltotriose => D-glucose + Maltose  (cytoplasm)
   Genes: FC46_RS09185
   MetaNetX MNXR101619

17. Alpha-Glucosidase (MALT), EC 3.2.1.20
   H2O + Maltose => 2 D-glucose  (cytoplasm)
   Genes: FC46_RS09185 or FC46_RS00615 or FC46_RS05600 or FC46_RS07395
   KEGG R00028; MetaNetX MNXR101350

18. trehalose-6-phosphate hydrolase (TRE6PH), EC 3.2.1.93
   H2O + alpha,alpha-Trehalose 6-phosphate => D-Glucose 6-phosphate + D-glucose  (cytoplasm)
   Genes: FC46_RS06240
   MetaNetX MNXR93690

Genes: FC46_RS09205, FC46_RS09185, FC46_RS08260, FC46_RS04515, FC46_RS04510, FC46_RS00615, FC46_RS05600, FC46_RS07395, FC46_RS07430, FC46_RS09175, FC46_RS06240